UDP-N-acetyl-alpha-D-glucosamine biosynthesis in Oidiodendron maius Zn

Class: Nucleotide-sugar biosynthesis. Proteins placed by automatic annotation (unreviewed entries).

Sub-pathway: N-acetyl-alpha-D-glucosamine 1-phosphate from alpha-D-glucosamine 6-phosphate (route I)
Step 1 of 2: glucosamine-phosphate N-acetyltransferase (EC 2.3.1.4). Genes: OIDMADRAFT_191668 (A0A0C3CZU4), OIDMADRAFT_105143 (A0A0C3H8M0)
  D-glucosamine 6-phosphate + acetyl-CoA = N-acetyl-D-glucosamine 6-phosphate + CoA + H(+) [RHEA:10292]
Step 2 of 2: phosphoacetylglucosamine mutase (EC 5.4.2.3). Genes: OIDMADRAFT_176745 (A0A0C3HUM9)
  N-acetyl-alpha-D-glucosamine 1-phosphate = N-acetyl-D-glucosamine 6-phosphate [RHEA:23804]

Sub-pathway: alpha-D-glucosamine 6-phosphate from D-fructose 6-phosphate
Step 1 of 1: glutamine--fructose-6-phosphate transaminase (isomerizing) (EC 2.6.1.16). Genes: OIDMADRAFT_102499 (A0A0C3DQ95)
  D-fructose 6-phosphate + L-glutamine = D-glucosamine 6-phosphate + L-glutamate [RHEA:13237]

Not placed at a step:
Other members. Genes: OIDMADRAFT_132372 (A0A0C3H1Q5), OIDMADRAFT_85178 (A0A0C3HB19)
